Organism: Rhododendron simsii. Proteins placed by automatic annotation (unreviewed entries).

Member: serine C-palmitoyltransferase (EC 2.3.1.50). Genes: RHSIM_Rhsim08G0195100 (A0A834GJR2)
  L-serine + hexadecanoyl-CoA + H(+) = 3-oxosphinganine + CO2 + CoA [RHEA:14761]
Other members. Genes: RHSIM_Rhsim05G0040200 (A0A834GTX5), RHSIM_Rhsim03G0236700 (A0A834H6B2)

Pathway: sphingolipid metabolism (lipid metabolism) in Rhododendron simsii.
